A KEGG organism pathway
Organism: Dickeya poaceiphila (Prokaryotes > Bacteria > Enterobacteria > Dickeya)
The steps and any description are KEGG's general ones. This genome's genes are matched to them by orthology.

Reactions:
* L-Asparagine => L-Aspartate. L-Asparagine + H2O <=> L-Aspartate + Ammonia (R00485, EC 3.5.1.1). Catalysed by L-asparaginase: Dpoa569_002746, ansA (Dpoa569_002000); L-asparaginase / beta-aspartyl-peptidase: Dpoa569_003788.
* 3-Cyano-L-alanine => gamma-Glutamyl-beta-cyanoalanine. 3-Cyano-L-alanine + L-Glutamate <=> gamma-Glutamyl-beta-cyanoalanine + H2O (R03970, EC 2.3.2.2). Catalysed by gamma-glutamyltranspeptidase / glutathione hydrolase: ggt (Dpoa569_001203).
* 3-Aminopropiononitrile => gamma-Glutamyl-beta-aminopropiononitrile. 3-Aminopropiononitrile + L-Glutamate <=> gamma-Glutamyl-beta-aminopropiononitrile + H2O (R03971, EC 2.3.2.2). Catalysed by gamma-glutamyltranspeptidase / glutathione hydrolase: ggt.
* Dhurrin => (S)-4-Hydroxymandelonitrile. Dhurrin + H2O <=> (S)-4-Hydroxymandelonitrile + beta-D-Glucose (R10035, EC 3.2.1.21). Catalysed by beta-glucosidase: Dpoa569_002278, bglX (Dpoa569_002237).
* Glycine <=> L-Serine. 5,10-Methylenetetrahydrofolate + Glycine + H2O <=> Tetrahydrofolate + L-Serine (R00945, EC 2.1.2.1). Catalysed by glycine hydroxymethyltransferase: Dpoa569_000907.
* Prunasin => Mandelonitrile. Prunasin + H2O <=> Mandelonitrile + D-Glucose (R02558, EC 3.2.1.21). Catalysed by beta-glucosidase: Dpoa569_002278, bglX.
* Amygdalin => Prunasin. Prunasin + D-Glucose <=> Amygdalin + H2O (R02985, EC 3.2.1.21). Catalysed by beta-glucosidase: Dpoa569_002278, bglX.
* Lotaustralin => (2R)-2-Hydroxy-2-methylbutanenitrile. Lotaustralin + H2O <=> (2R)-2-Hydroxy-2-methylbutanenitrile + beta-D-Glucose (R10039, EC 3.2.1.21). Catalysed by beta-glucosidase: Dpoa569_002278, bglX.
* Linamarin => Acetone cyanohydrin. Linamarin + H2O <=> Acetone cyanohydrin + beta-D-Glucose (R10040, EC 3.2.1.21). Catalysed by beta-glucosidase: Dpoa569_002278, bglX.

This pathway is Cyanoamino acid metabolism - Dickeya poaceiphila.
KEGG pathway dic00460
Class: Metabolism > Metabolism of other amino acids
